EMBL GEMs Halomonas gudaonensis CGMCC 1 6133: Folate biosynthesis
Organism: Halomonas gudaonensis CGMCC 1 6133
3 reactions and 2 genes.
The model file names no subsystems; reactions are grouped by the subsystem or pathway that their identifiers have in BiGG, VMH, KEGG or MetaCyc, so a group may be only a fragment of its pathway.

1. Dihydroneopterin aldolase
   Dihydroneopterin => Glycolaldehyde + 2 Amino 4 hydroxy 6 hydroxymethyl 7 8 dihydropteridine  (cytosol)

2. Dihydropteroate synthase
   4-Aminobenzoate + 2 Amino 4 hydroxy 6 hydroxymethyl 7 8 dihydropteridine => Dihydropteroate + H2O  (cytosol)
   Genes: WP_089688817.1

3. PABB, EC 2.6.1.85
   Chorismate + Ammonium => 4-amino-4-deoxychorismate + H2O  (cytosol)
   Genes: WP_089689140.1